Carbamoyl phosphate degradation in Ignavigranum ruoffiae

Class: Metabolic intermediate metabolism. Proteins placed by automatic annotation (unreviewed entries).

Sub-pathway: CO(2) and NH(3) from carbamoyl phosphate
Step 1 of 1: carbamate kinase (EC 2.7.2.2). Genes: SAMN04488558_104158 (A0A1H9CV61)
  hydrogencarbonate + NH4(+) + ATP = carbamoyl phosphate + ADP + H2O + H(+) [RHEA:10152]
